A KEGG organism pathway
Organism: Sphingomonas nostoxanthinifaciens (Prokaryotes > Bacteria > Alphaproteobacteria > Sphingomonas)
The steps and any description are KEGG's general ones. This genome's genes are matched to them by orthology.
Only part of this genome's gene assignments is listed here.

Genes
* rplA (K8P63_19585): large subunit ribosomal protein L1 [K02863]
* rplJ (K8P63_00545): large subunit ribosomal protein L10 [K02864]
* rplK (K8P63_19580): large subunit ribosomal protein L11 [K02867]
* rplN (K8P63_19345): large subunit ribosomal protein L14 [K02874]
* rplO (K8P63_19295): large subunit ribosomal protein L15 [K02876]
* rplP (K8P63_19360): large subunit ribosomal protein L16 [K02878]
* rplQ (K8P63_19255): large subunit ribosomal protein L17 [K02879]
* rplR (K8P63_19315): large subunit ribosomal protein L18 [K02881]
* rplB (K8P63_19380): large subunit ribosomal protein L2 [K02886]
* rplT (K8P63_02840): large subunit ribosomal protein L20 [K02887]
* rplU (K8P63_18170): large subunit ribosomal protein L21 [K02888]
* rplV (K8P63_19370): large subunit ribosomal protein L22 [K02890]
* rplX (K8P63_19340): large subunit ribosomal protein L24 [K02895]
* K8P63_01765: 50S ribosomal protein L25/general stress protein Ctc [K02897]
* rpmA (K8P63_18175): large subunit ribosomal protein L27 [K02899]
* rpmB (K8P63_19510): large subunit ribosomal protein L28 [K02902]
* rpmC (K8P63_19355): large subunit ribosomal protein L29 [K02904]
* rplC (K8P63_19395): large subunit ribosomal protein L3 [K02906]
* rpmD (K8P63_19305): large subunit ribosomal protein L30 [K02907]
* rpmE (K8P63_03955): large subunit ribosomal protein L31 [K02909]
* rpmF (K8P63_18290): large subunit ribosomal protein L32 [K02911]
* rpmG (K8P63_20285): large subunit ribosomal protein L33 [K02913]
* rpmH (K8P63_19975): large subunit ribosomal protein L34 [K02914]
* rpmI (K8P63_02835): large subunit ribosomal protein L35 [K02916]
* ykgO (K8P63_02825): large subunit ribosomal protein L36 [K02919]
* rplD (K8P63_19390): large subunit ribosomal protein L4 [K02926]
* rplE (K8P63_19335): large subunit ribosomal protein L5 [K02931]
* rplL (K8P63_00550): large subunit ribosomal protein L7/L12 [K02935]
* rplI (K8P63_10965): large subunit ribosomal protein L9 [K02939]
* rpsA (K8P63_13030): small subunit ribosomal protein S1 [K02945]
* rpsK (K8P63_19265): small subunit ribosomal protein S11 [K02948]
* rpsL (K8P63_19420): small subunit ribosomal protein S12 [K02950]
* rpsM (K8P63_19270): small subunit ribosomal protein S13 [K02952]
* rpsN (K8P63_19330): small subunit ribosomal protein S14 [K02954]
* rpsO (K8P63_07705): small subunit ribosomal protein S15 [K02956]
* rpsP (K8P63_03420): small subunit ribosomal protein S16 [K02959]
* rpsQ (K8P63_19350): small subunit ribosomal protein S17 [K02961]
* rpsR (K8P63_10960): small subunit ribosomal protein S18 [K02963]
* rpsS (K8P63_19375): small subunit ribosomal protein S19 [K02965]
* rpsB (K8P63_03900): small subunit ribosomal protein S2 [K02967]
* rpsT (K8P63_10180): small subunit ribosomal protein S20 [K02968]
* rpsU (K8P63_00450): small subunit ribosomal protein S21 [K02970]
* rpsU (K8P63_05215): small subunit ribosomal protein S21 [K02970]
* rpsC (K8P63_19365): small subunit ribosomal protein S3 [K02982]
* rpsD (K8P63_19815): small subunit ribosomal protein S4 [K02986]
* rpsE (K8P63_19310): small subunit ribosomal protein S5 [K02988]
* rpsF (K8P63_10955): small subunit ribosomal protein S6 [K02990]
* rpsG (K8P63_19415): small subunit ribosomal protein S7 [K02992]
* rpsH (K8P63_19325): small subunit ribosomal protein S8 [K02994]
* rpsI (K8P63_14585): small subunit ribosomal protein S9 [K02996]

Name of this pathway: Ribosome - Sphingomonas nostoxanthinifaciens
KEGG pathway snos03010
Class: Genetic Information Processing > Translation
